# Cyanoamino acid metabolism - Mogibacterium diversum
KEGG pathway mdv00460
Organism: Mogibacterium diversum (Prokaryotes > Bacteria > Clostridia > Mogibacterium)
Projected from a reference pathway through KEGG orthologs, so not all of it need apply to this organism.
Class: Metabolism > Metabolism of other amino acids

Reactions
L-Aspartate => L-Asparagine. ATP + L-Aspartate + Ammonia <=> AMP + Diphosphate + L-Asparagine (R00483, EC 6.3.1.1). Catalysed by aspartate--ammonia ligase: C5Q96_02915.
L-Asparagine => L-Aspartate. L-Asparagine + H2O <=> L-Aspartate + Ammonia (R00485, EC 3.5.1.1). Catalysed by L-asparaginase: C5Q96_07120.
Glycine <=> L-Serine. 5,10-Methylenetetrahydrofolate + Glycine + H2O <=> Tetrahydrofolate + L-Serine (R00945, EC 2.1.2.1). Catalysed by glycine hydroxymethyltransferase: glyA (C5Q96_03910).
